Valine, leucine and isoleucine degradation - Falco rusticolus (gyrfalcon)
KEGG pathway frs00280
Organism: Falco rusticolus (gyrfalcon) (Eukaryotes > Animals > Birds > Falconiformes)
Genes are placed on KEGG's reference pathway by orthology. The organism may not use every step.
Only part of this genome's gene assignments is listed here.
Class: Metabolism > Amino acid metabolism

Leucine degradation, leucine => acetoacetate + acetyl-CoA (module M00036, complete in this genome):
(1) L-Leucine <=> 4-Methyl-2-oxopentanoate. Reaction R01090.
(2) 4-Methyl-2-oxopentanoate + Enzyme N6-(lipoyl)lysine => [Dihydrolipoyllysine-residue (2-methylpropanoyl)transferase] S-(3-methylbutanoyl)dihydrolipoyllysine. 4-Methyl-2-oxopentanoate + Thiamin diphosphate <=> 3-Methyl-1-hydroxybutyl-ThPP + CO2 (R07601, EC 1.2.4.4). Catalysed by 2-oxoisovalerate dehydrogenase E1 component subunit alpha: BCKDHA (119142034). Then: 3-Methyl-1-hydroxybutyl-ThPP + Enzyme N6-(lipoyl)lysine <=> [Dihydrolipoyllysine-residue (2-methylpropanoyl)transferase] S-(3-methylbutanoyl)dihydrolipoyllysine + Thiamin diphosphate (R07602, EC 1.2.4.4). Catalysed by 2-oxoisovalerate dehydrogenase E1 component subunit alpha: BCKDHA.
(3) [Dihydrolipoyllysine-residue (2-methylpropanoyl)transferase] S-(3-methylbutanoyl)dihydrolipoyllysine => 3-Methylbutanoyl-CoA + Enzyme N6-(dihydrolipoyl)lysine. 3-Methylbutanoyl-CoA + Enzyme N6-(dihydrolipoyl)lysine <=> CoA + [Dihydrolipoyllysine-residue (2-methylpropanoyl)transferase] S-(3-methylbutanoyl)dihydrolipoyllysine (R04097, EC 2.3.1.168). Catalysed by 2-oxoisovalerate dehydrogenase E2 component (dihydrolipoyl transacylase): DBT (119155723).
(4) Enzyme N6-(dihydrolipoyl)lysine => Enzyme N6-(lipoyl)lysine. Enzyme N6-(dihydrolipoyl)lysine + NAD+ <=> Enzyme N6-(lipoyl)lysine + NADH + H+ (R07618, EC 1.8.1.4). Catalysed by dihydrolipoyl dehydrogenase: DLD (119149375).
(5) From the product of step 3: 3-Methylbutanoyl-CoA => 3-Methylcrotonyl-CoA. Reaction R04095.
(6) 3-Methylcrotonyl-CoA => 3-Methylglutaconyl-CoA. Reaction R04138.
(7) 3-Methylglutaconyl-CoA <=> (S)-3-Hydroxy-3-methylglutaryl-CoA. (S)-3-Hydroxy-3-methylglutaryl-CoA <=> 3-Methylglutaconyl-CoA + H2O (R02085, EC 4.2.1.18). Catalysed by methylglutaconyl-CoA hydratase: AUH (119141261).
(8) (S)-3-Hydroxy-3-methylglutaryl-CoA => Acetoacetate. (S)-3-Hydroxy-3-methylglutaryl-CoA <=> Acetyl-CoA + Acetoacetate (R01360, EC 4.1.3.4). Catalysed by hydroxymethylglutaryl-CoA lyase: HMGCL (119144597), HMGCLL1 (119150187).

Propanoyl-CoA metabolism, propanoyl-CoA => succinyl-CoA (module M00741, partly present):
(1) Propanoyl-CoA => (S)-Methylmalonyl-CoA. ATP + Propanoyl-CoA + HCO3- <=> ADP + Orthophosphate + (S)-Methylmalonyl-CoA (R01859, EC 6.4.1.3). Catalysed by propionyl-CoA carboxylase alpha subunit: PCCA (119143645); propionyl-CoA carboxylase beta subunit: PCCB (119156516).
(2) (S)-Methylmalonyl-CoA <=> (R)-Methylmalonyl-CoA. Reaction R02765.
(3) (R)-Methylmalonyl-CoA <=> Succinyl-CoA (R00833, EC 5.4.99.2). Catalysed by methylmalonyl-CoA mutase: MMUT (119150544).

Further reactions:
- 3-Methyl-2-oxobutanoic acid + Thiamin diphosphate => 2-Methyl-1-hydroxypropyl-ThPP. 3-Methyl-2-oxobutanoic acid + Thiamin diphosphate <=> 2-Methyl-1-hydroxypropyl-ThPP + CO2 (R07599, EC 1.2.4.4). Catalysed by 2-oxoisovalerate dehydrogenase E1 component subunit alpha: BCKDHA.
- 2-Methyl-1-hydroxypropyl-ThPP + Enzyme N6-(lipoyl)lysine <=> [Dihydrolipoyllysine-residue (2-methylpropanoyl)transferase] S-(2-methylpropanoyl)dihydrolipoyllysine + Thiamin diphosphate (R07600, EC 1.2.4.4). Catalysed by 2-oxoisovalerate dehydrogenase E1 component subunit alpha: BCKDHA.
- (S)-3-Methyl-2-oxopentanoic acid + Thiamin diphosphate => 2-Methyl-1-hydroxybutyl-ThPP. (S)-3-Methyl-2-oxopentanoic acid + Thiamin diphosphate <=> 2-Methyl-1-hydroxybutyl-ThPP + CO2 (R07603, EC 1.2.4.4). Catalysed by 2-oxoisovalerate dehydrogenase E1 component subunit alpha: BCKDHA.
- Enzyme N6-(lipoyl)lysine + 2-Methyl-1-hydroxybutyl-ThPP => [Dihydrolipoyllysine-residue (2-methylpropanoyl)transferase] S-(2-methylbutanoyl)dihydrolipoyllysine + Thiamin diphosphate. 2-Methyl-1-hydroxybutyl-ThPP + Enzyme N6-(lipoyl)lysine <=> [Dihydrolipoyllysine-residue (2-methylpropanoyl)transferase] S-(2-methylbutanoyl)dihydrolipoyllysine + Thiamin diphosphate (R07604, EC 1.2.4.4). Catalysed by 2-oxoisovalerate dehydrogenase E1 component subunit alpha: BCKDHA.
- [Dihydrolipoyllysine-residue (2-methylpropanoyl)transferase] S-(2-methylbutanoyl)dihydrolipoyllysine => (S)-2-Methylbutanoyl-CoA + Enzyme N6-(dihydrolipoyl)lysine. (S)-2-Methylbutanoyl-CoA + Enzyme N6-(dihydrolipoyl)lysine <=> CoA + [Dihydrolipoyllysine-residue (2-methylpropanoyl)transferase] S-(2-methylbutanoyl)dihydrolipoyllysine (R03174, EC 2.3.1.168). Catalysed by 2-oxoisovalerate dehydrogenase E2 component (dihydrolipoyl transacylase): DBT.
- (S)-2-Methylbutanoyl-CoA => 2-Methylbut-2-enoyl-CoA. (S)-2-Methylbutanoyl-CoA + Acceptor <=> 2-Methylbut-2-enoyl-CoA + Reduced acceptor (R03172, EC 1.3.8.1, 1.3.8.5). Catalysed by butyryl-CoA dehydrogenase: ACADS (119155975); short-chain 2-methylacyl-CoA dehydrogenase: ACADSB (119153303).
- 2-Methylbut-2-enoyl-CoA => (2S,3S)-3-Hydroxy-2-methylbutanoyl-CoA. (2S,3S)-3-Hydroxy-2-methylbutanoyl-CoA <=> 2-Methylbut-2-enoyl-CoA + H2O (R04204, EC 4.2.1.17). Catalysed by enoyl-CoA hydratase: ECHS1 (119153218); enoyl-CoA hydratase / 3-hydroxyacyl-CoA dehydrogenase / 3,2-trans-enoyl-CoA isomerase: EHHADH (119157033); enoyl-CoA hydratase / long-chain 3-hydroxyacyl-CoA dehydrogenase: HADHA (119149518).
- (2S,3S)-3-Hydroxy-2-methylbutanoyl-CoA <=> 2-Methylacetoacetyl-CoA. (2S,3S)-3-Hydroxy-2-methylbutanoyl-CoA + NAD+ <=> 2-Methylacetoacetyl-CoA + NADH + H+ (R04203, EC 1.1.1.178, 1.1.1.35). Catalysed by 3-hydroxyacyl-CoA dehydrogenase: HADH (119144900); enoyl-CoA hydratase / 3-hydroxyacyl-CoA dehydrogenase / 3,2-trans-enoyl-CoA isomerase: EHHADH; 3-hydroxyacyl-CoA dehydrogenase / 3-hydroxy-2-methylbutyryl-CoA dehydrogenase: HSD17B10 (119159018).
- 2-Methylacetoacetyl-CoA => Propanoyl-CoA + Acetyl-CoA. Propanoyl-CoA + Acetyl-CoA <=> CoA + 2-Methylacetoacetyl-CoA (R00927, EC 2.3.1.16). Catalysed by acetyl-CoA acyltransferase 2: ACAA2 (119141526); acetyl-CoA acyltransferase: HADHB (119149519); acetyl-CoA acyltransferase 1: ACAA1 (119146659).
- Acetyl-CoA <=> Acetoacetyl-CoA. 2 Acetyl-CoA <=> CoA + Acetoacetyl-CoA (R00238, EC 2.3.1.16). Catalysed by acetyl-CoA acyltransferase 2: ACAA2; acetyl-CoA acyltransferase: HADHB; acetyl-CoA acyltransferase 1: ACAA1.
- [Dihydrolipoyllysine-residue (2-methylpropanoyl)transferase] S-(2-methylpropanoyl)dihydrolipoyllysine => 2-Methylpropanoyl-CoA + Enzyme N6-(dihydrolipoyl)lysine. 2-Methylpropanoyl-CoA + Enzyme N6-(dihydrolipoyl)lysine <=> CoA + [Dihydrolipoyllysine-residue (2-methylpropanoyl)transferase] S-(2-methylpropanoyl)dihydrolipoyllysine (R02662, EC 2.3.1.168). Catalysed by 2-oxoisovalerate dehydrogenase E2 component (dihydrolipoyl transacylase): DBT.
- 2-Methylpropanoyl-CoA => 2-Methylprop-2-enoyl-CoA. 2-Methylpropanoyl-CoA + Acceptor <=> 2-Methylprop-2-enoyl-CoA + Reduced acceptor (R02661, EC 1.3.8.1, 1.3.8.5). Catalysed by butyryl-CoA dehydrogenase: ACADS; short-chain 2-methylacyl-CoA dehydrogenase: ACADSB.
- 2-Methylprop-2-enoyl-CoA => (S)-3-Hydroxyisobutyryl-CoA. 2-Methylprop-2-enoyl-CoA + H2O <=> (S)-3-Hydroxyisobutyryl-CoA (R04224, EC 4.2.1.17). Catalysed by enoyl-CoA hydratase: ECHS1; enoyl-CoA hydratase / 3-hydroxyacyl-CoA dehydrogenase / 3,2-trans-enoyl-CoA isomerase: EHHADH; enoyl-CoA hydratase / long-chain 3-hydroxyacyl-CoA dehydrogenase: HADHA.
- (S)-3-Hydroxyisobutyryl-CoA => (S)-3-Hydroxyisobutyrate. (S)-3-Hydroxyisobutyryl-CoA + H2O <=> CoA + (S)-3-Hydroxyisobutyrate (R05064, EC 3.1.2.4). Catalysed by 3-hydroxyisobutyryl-CoA hydrolase: HIBCH (119152114).
- (S)-3-Hydroxyisobutyrate <=> (S)-Methylmalonate semialdehyde. (S)-3-Hydroxyisobutyrate + NAD+ <=> (S)-Methylmalonate semialdehyde + NADH + H+ (R05066, EC 1.1.1.31). Catalysed by 3-hydroxyisobutyrate dehydrogenase: HIBADH (119146856).
- (S)-Methylmalonate semialdehyde => Methylmalonate. (S)-Methylmalonate semialdehyde + NAD+ + H2O <=> Methylmalonate + NADH + H+ (R03869, EC 1.2.1.3). Catalysed by aldehyde dehydrogenase family 9 member A1: ALDH9A1 (119155561); aldehyde dehydrogenase family 7 member A1: ALDH7A1 (119141244).
- (S)-Methylmalonate semialdehyde => Methylmalonate. Methylmalonate + Hydrogen peroxide <=> (S)-Methylmalonate semialdehyde + Oxygen + H2O (R03871, EC 1.2.3.1). Catalysed by aldehyde oxidase: AOX1 (119152784).
- 3-Methylcrotonyl-CoA <=> 3-Hydroxyisovaleryl-CoA. 3-Hydroxyisovaleryl-CoA <=> 3-Methylcrotonyl-CoA + H2O (R04137, EC 4.2.1.17). Catalysed by enoyl-CoA hydratase: ECHS1; enoyl-CoA hydratase / 3-hydroxyacyl-CoA dehydrogenase / 3,2-trans-enoyl-CoA isomerase: EHHADH; enoyl-CoA hydratase / long-chain 3-hydroxyacyl-CoA dehydrogenase: HADHA.
- Acetoacetate <=> Acetoacetyl-CoA. Succinyl-CoA + Acetoacetate <=> Succinate + Acetoacetyl-CoA (R00410, EC 2.8.3.5). Catalysed by 3-oxoacid CoA-transferase: OXCT1 (119141415).
- Acetoacetate => Acetoacetyl-CoA. ATP + Acetoacetate + CoA <=> AMP + Diphosphate + Acetoacetyl-CoA (R01357, EC 6.2.1.16). Catalysed by acetoacetyl-CoA synthetase: AACS (119142418).
- (R)-3-Amino-2-methylpropanoate <=> 2-Methyl-3-oxopropanoate. (R)-3-Amino-2-methylpropanoate + Pyruvate <=> 2-Methyl-3-oxopropanoate + L-Alanine (R02050, EC 2.6.1.40). Catalysed by alanine-glyoxylate transaminase / (R)-3-amino-2-methylpropionate-pyruvate transaminase: AGXT2 (119141097).
- 2-Methyl-3-oxopropanoate => Propanoyl-CoA. 2-Methyl-3-oxopropanoate + CoA + NAD+ <=> Propanoyl-CoA + CO2 + NADH + H+ (R00922, EC 1.2.1.27). Catalysed by malonate-semialdehyde dehydrogenase (acetylating) / methylmalonate-semialdehyde dehydrogenase: ALDH6A1 (119150905).
- L-Isoleucine => (S)-3-Methyl-2-oxopentanoic acid. L-Isoleucine + H2O + Oxygen <=> (S)-3-Methyl-2-oxopentanoic acid + Ammonia + Hydrogen peroxide (R02197, EC 1.4.3.2). Catalysed by L-amino-acid oxidase: IL4I1 (119140585).

Modules complete in this genome:
- Leucine degradation, leucine => acetoacetate + acetyl-CoA (M00036)
